1777.3 (emmamglass/ProbioticsAndWomensHealth): Taurine and hypotaurine metabolism
Organism: Mycobacterium gastri
6 reactions and 6 genes.
The model file names no subsystems; reactions are grouped by the subsystem or pathway that their identifiers have in BiGG, VMH, KEGG or MetaCyc, so a group may be only a fragment of its pathway.
The model names genes by KEGG entries, such as mkn:MKAN_20150. These are probably homologs, not this organism's own genes.

1. 3-Sulfino-L-alanine carboxy-lyase, EC 4.1.1.15, 4.1.1.29
   3-Sulfinoalanine + H+ -> Hypotaurine + CO2  (cytosol)
   Genes: mkn:MKAN_20150

2. 3-Sulfo-L-Alanine Carboxy-Lyase (Taurine-Forming), EC 4.1.1.-, 4.1.1.15, 4.1.1.29
   L-Cysteate + H+ -> CO2 + Taurine  (cytosol)
   Genes: mkn:MKAN_20150

3. (5-L-Glutamyl)-Peptide:Taurine 5-Glutamyltransferase, EC 2.3.2.2
   Taurine + (5-L-Glutamyl)-peptide <-> 5-Glutamyl-taurine + Peptide  (cytosol)
   Genes: mkn:MKAN_11180 or amd:AMED_0106

4. Taurine, 2-oxoglutarate:O2 oxidoreductase (sulfite-forming), EC 1.14.11.17
   O2 + 2-Oxoglutarate + Taurine -> Aminoacetaldehyde + CO2 + Succinate + Sulfite  (cytosol)
   Genes: acd:AOLE_09570

5. Acetyl-Coa:Phosphate Acetyltransferase, EC 2.3.1.8
   Phosphate + Acetyl-CoA <-> Acetylphosphate + CoA  (cytosol)
   Genes: mkn:MKAN_17815

6. Acetate Kinase (Ec:2.7.2.1), EC 2.7.2.15
   ATP + Acetate <-> ADP + Acetylphosphate  (cytosol)
   Genes: mkn:MKAN_17820